# Coenzyme metabolism > tetrapyrrol biosynthesis > 5-aminolevulinic acid formation > glutamyl-tRNA reductase

Organism: Solanum tuberosum
Source: MapMan bin assignment (PLAZA 5.0)

Genes assigned to this bin (3):
- LOC102589658 (glutamyl-tRNA reductase 2-like)
- LOC102596523 (glutamyl-tRNA reductase 1, chloroplastic)
- LOC102601446 (glutamyl-tRNA reductase 1, chloroplastic-like)

Identifier: 7.12.1.2
Parent bin: Coenzyme metabolism > tetrapyrrol biosynthesis > 5-aminolevulinic acid formation
